# Amino sugar and nucleotide sugar metabolism - Sediminibacterium planctonicum
KEGG pathway sedt00520
Organism: Sediminibacterium planctonicum (Prokaryotes > Bacteria > Bacteroidota > Sediminibacterium)
Genes are placed on KEGG's reference pathway by orthology. The organism may not use every step.
Class: Metabolism > Glycan biosynthesis and metabolism

GDP-Man biosynthesis, Fru-6P => GDP-Man (module M01000, complete in this genome):
Step 1: D-Fructose 6-phosphate <=> D-Mannose 6-phosphate. D-Mannose 6-phosphate <=> D-Fructose 6-phosphate (R00772, EC 5.3.1.8). Catalysed by mannose-6-phosphate isomerase: TEGAF0_03190.
Step 2: D-Mannose 6-phosphate <=> D-Mannose 1-phosphate (R01818, EC 5.4.2.8). Catalysed by phosphomannomutase: TEGAF0_06900.
Step 3: D-Mannose 1-phosphate <=> GDP-mannose. GTP + D-Mannose 1-phosphate <=> Diphosphate + GDP-mannose (R00885, EC 2.7.7.13). Catalysed by mannose-1-phosphate guanylyltransferase: TEGAF0_21510.

UDP-MurNAc biosynthesis, Fru-6P => UDP-MurNAc (module M00995, partly present):
Step 1: D-Fructose 6-phosphate => D-Glucosamine 6-phosphate. L-Glutamine + D-Fructose 6-phosphate <=> L-Glutamate + D-Glucosamine 6-phosphate (R00768, EC 2.6.1.16). Catalysed by glutamine---fructose-6-phosphate transaminase (isomerizing): glmS (TEGAF0_08840).
Step 2: D-Glucosamine 6-phosphate <=> alpha-D-Glucosamine 1-phosphate. Reaction R02060. No gene is listed for this step.
Step 3: alpha-D-Glucosamine 1-phosphate => N-Acetyl-alpha-D-glucosamine 1-phosphate. Reaction R05332. No gene is listed for this step.
Step 4: N-Acetyl-alpha-D-glucosamine 1-phosphate => UDP-N-acetyl-alpha-D-glucosamine. Reaction R00416. No gene is listed for this step.
Step 5: UDP-N-acetyl-alpha-D-glucosamine => UDP-N-acetyl-3-(1-carboxyvinyl)-D-glucosamine. Phosphoenolpyruvate + UDP-N-acetyl-alpha-D-glucosamine <=> UDP-N-acetyl-3-(1-carboxyvinyl)-D-glucosamine + Orthophosphate (R00660, EC 2.5.1.7). Catalysed by UDP-N-acetylglucosamine 1-carboxyvinyltransferase: murA (TEGAF0_18550).
Step 6: UDP-N-acetyl-3-(1-carboxyvinyl)-D-glucosamine => UDP-N-acetylmuramate. UDP-N-acetylmuramate + NAD+ <=> UDP-N-acetyl-3-(1-carboxyvinyl)-D-glucosamine + NADH + H+ (R03191, EC 1.3.1.98). Catalysed by UDP-N-acetylmuramate dehydrogenase: murB (TEGAF0_09560). Alternatively: UDP-N-acetylmuramate + NADP+ <=> UDP-N-acetyl-3-(1-carboxyvinyl)-D-glucosamine + NADPH + H+ (R03192, EC 1.3.1.98). Catalysed by UDP-N-acetylmuramate dehydrogenase: murB.

Further reactions:
* alpha-D-Glucose => alpha-D-Glucose 6-phosphate. ATP + alpha-D-Glucose <=> ADP + alpha-D-Glucose 6-phosphate (R01786, EC 2.7.1.2). Catalysed by glucokinase: TEGAF0_01910.
* UDP-glucose => UDP-glucuronate. UDP-glucose + H2O + 2 NAD+ <=> UDP-glucuronate + 2 NADH + 2 H+ (R00286, EC 1.1.1.22). Catalysed by UDPglucose 6-dehydrogenase: ugd (TEGAF0_10880).
* alpha-D-Galactose => alpha-D-Galactose 1-phosphate. ATP + alpha-D-Galactose <=> ADP + alpha-D-Galactose 1-phosphate (R01092, EC 2.7.1.6). Catalysed by galactokinase: TEGAF0_24240.
* UDP-glucose <=> UDP-alpha-D-galactose (R00291, EC 5.1.3.2). Catalysed by UDP-glucose 4-epimerase: galE (TEGAF0_15550).
* D-Glucosamine 6-phosphate => D-Fructose 6-phosphate. D-Glucosamine 6-phosphate + H2O <=> D-Fructose 6-phosphate + Ammonia (R00765, EC 3.5.99.6). Catalysed by glucosamine-6-phosphate deaminase: gpi2 (TEGAF0_04470).
* N-Acetyl-D-glucosamine <=> N-Acetyl-D-mannosamine (R01207, EC 5.1.3.8). Catalysed by N-acylglucosamine 2-epimerase: TEGAF0_25110.
* Chitobiose => N-Acetyl-D-glucosamine. Chitobiose + H2O <=> 2 N-Acetyl-D-glucosamine (R00022, EC 3.2.1.52). Catalysed by hexosaminidase: TEGAF0_04480, TEGAF0_04580.
* N-Acetylmuramic acid 6-phosphate <=> N-Acetyl-D-glucosamine 6-phosphate. (R)-Lactate + N-Acetyl-D-glucosamine 6-phosphate <=> N-Acetylmuramic acid 6-phosphate + H2O (R08555, EC 4.2.1.126). Catalysed by N-acetylmuramic acid 6-phosphate etherase: murQ (TEGAF0_09320).
* alpha-D-Glucose 6-phosphate <=> beta-D-Fructose 6-phosphate (R02740, EC 5.3.1.9). Catalysed by glucose-6-phosphate isomerase: pgi (TEGAF0_05030).
* alpha-D-Glucose 6-phosphate <=> D-Fructose 6-phosphate (R13199, EC 5.3.1.9). Catalysed by glucose-6-phosphate isomerase: pgi.
* D-Glucose 1-phosphate <=> ADP-glucose. ATP + D-Glucose 1-phosphate <=> Diphosphate + ADP-glucose (R00948, EC 2.7.7.27). Catalysed by glucose-1-phosphate adenylyltransferase: glgC (TEGAF0_01940).
* GDP-L-fucose <=> GDP-4-dehydro-6-deoxy-D-mannose. GDP-L-fucose + NADP+ <=> GDP-4-dehydro-6-deoxy-D-mannose + NADPH + H+ (R05692, EC 1.1.1.271). Catalysed by GDP-L-fucose synthase: fcl (TEGAF0_22720).
* D-Fructose => D-Fructose 6-phosphate. ATP + D-Fructose <=> ADP + D-Fructose 6-phosphate (R00760, EC 2.7.1.4). Catalysed by fructokinase: ydjE (TEGAF0_24540).

Other genes on the map:
* porR (TEGAF0_10890): cell surface polysaccharide biosynthesis protein [K13017; EC 2.6.1.98]
* wbpO (TEGAF0_25420): UDP-N-acetyl-D-galactosamine dehydrogenase [K02474; EC 1.1.1.136, 1.1.1.-]
* fnlA (TEGAF0_25630): UDP-glucose 4-epimerase [K15894; EC 4.2.1.115]
* gmd (TEGAF0_22710): GDP-mannose 4,6-dehydratase [K01711; EC 4.2.1.47]

Modules complete in this genome:
* GDP-Man biosynthesis, Fru-6P => GDP-Man (M01000)
